Organism: Pan troglodytes

Receptors in cell-cell communication lists:
1. CCR6: listed by ConnectomeDB2025; inferred from the human pair; PMID 25122636

Ligand: DEFB1
Protein name: Beta-defensin 1